Urea cycle in Clostridium leptum DSM 753
Subsystem of AGORA2 Clostridium leptum DSM 753, a genome-scale metabolic model of Clostridium leptum DSM 753, version 2.01. It holds 6 reactions and 5 genes.

1. N-acetylglutamate synthase (ACGS), EC 2.3.1.1
   Acetyl-CoA + L-glutamate -> N-acetyl-L-glutamate(2-) + CoA + H+  (cytosol)
   Genes: 428125.8.2832_19_1.peg or 428125.8.2832_19_1.peg
   MetaNetX MNXR30582

2. Acetylornithine deacetylase, reversible (ACODAr), EC 3.5.1.14, 3.5.1.16
   N(2)-acetyl-L-ornithine + H2O <-> Acetate + Ornithine  (cytosol)
   Genes: 428125.8.2834_8.peg
   MetaNetX MNXR30607

3. ornithine carbamoyltransferase (OCBT), EC 2.1.3.3
   Carbamoyl phosphate + Ornithine <-> L-citrulline + H+ + phosphate  (cytosol)
   Genes: 428125.8.2835_21.peg
   MetaNetX MNXR51003

4. N-acetyl-g-glutamyl-phosphate reductase (AGPR), EC 1.2.1.38
   2-acetamido-5-oxopentanoate + NADP+ + phosphate <-> N-acetyl-L-gamma-glutamyl phosphate(3-) + H+ + NADPH  (cytosol)
   Genes: 428125.8.2833_5.peg
   MetaNetX MNXR571

5. L-Glutamate 5-Semialdehyde Dehydratase (Spontaneous) (G5SADs)
   L-Glutamate 5-semialdehyde -> 1-Pyrroline-5-carboxylate + H2O + H+  (cytosol)
   Rhea 28237; KEGG R03314; MetaNetX MNXR99897

6. Spermidine Synthase (SPMS), EC 2.5.1.16
   S-Adenosylmethioninamine + Putrescine -> 5-Methylthioadenosine + H+ + Spermidine  (cytosol)
   Genes: 428125.8.peg.1159
   KEGG R01920; MetaNetX MNXR95860